Pathway: Lysine biosynthesis - Paraphotobacterium marinum
KEGG pathway pmai00300
Organism: Paraphotobacterium marinum (Prokaryotes > Bacteria > other Gammaproteobacteria > Paraphotobacterium)
The steps and any description are KEGG's general ones. This genome's genes are matched to them by orthology.
Class: Metabolism > Amino acid metabolism

## Lysine biosynthesis, succinyl-DAP pathway, aspartate => lysine (module M00016, partly present)
Step 1: L-Aspartate => 4-Phospho-L-aspartate. ATP + L-Aspartate <=> ADP + 4-Phospho-L-aspartate (R00480, EC 2.7.2.4). Catalysed by aspartate kinase: CF386_02370; bifunctional aspartokinase / homoserine dehydrogenase 1: CF386_04610.
Step 2: 4-Phospho-L-aspartate => L-Aspartate 4-semialdehyde. L-Aspartate 4-semialdehyde + Orthophosphate + NADP+ <=> 4-Phospho-L-aspartate + NADPH + H+ (R02291, EC 1.2.1.11). Catalysed by aspartate-semialdehyde dehydrogenase: CF386_00905.
Step 3: L-Aspartate 4-semialdehyde => (2S,4S)-4-Hydroxy-2,3,4,5-tetrahydrodipicolinate. L-Aspartate 4-semialdehyde + Pyruvate <=> (2S,4S)-4-Hydroxy-2,3,4,5-tetrahydrodipicolinate + H2O (R10147, EC 4.3.3.7). Catalysed by 4-hydroxy-tetrahydrodipicolinate synthase: CF386_01205.
Step 4: (2S,4S)-4-Hydroxy-2,3,4,5-tetrahydrodipicolinate => 2,3,4,5-Tetrahydrodipicolinate. 2,3,4,5-Tetrahydrodipicolinate + NAD+ + H2O <=> (2S,4S)-4-Hydroxy-2,3,4,5-tetrahydrodipicolinate + NADH + H+ (R04198, EC 1.17.1.8). Catalysed by 4-hydroxy-tetrahydrodipicolinate reductase: CF386_04760. Alternatively: 2,3,4,5-Tetrahydrodipicolinate + NADP+ + H2O <=> (2S,4S)-4-Hydroxy-2,3,4,5-tetrahydrodipicolinate + NADPH + H+ (R04199, EC 1.17.1.8). Catalysed by 4-hydroxy-tetrahydrodipicolinate reductase: CF386_04760.
Step 5: 2,3,4,5-Tetrahydrodipicolinate => N-Succinyl-2-L-amino-6-oxoheptanedioate. Succinyl-CoA + 2,3,4,5-Tetrahydrodipicolinate + H2O <=> CoA + N-Succinyl-2-L-amino-6-oxoheptanedioate (R04365, EC 2.3.1.117). Catalysed by 2,3,4,5-tetrahydropyridine-2,6-dicarboxylate N-succinyltransferase: CF386_01500.
Step 6: N-Succinyl-2-L-amino-6-oxoheptanedioate <=> N-Succinyl-LL-2,6-diaminoheptanedioate. N-Succinyl-LL-2,6-diaminoheptanedioate + 2-Oxoglutarate <=> N-Succinyl-2-L-amino-6-oxoheptanedioate + L-Glutamate (R04475, EC 2.6.1.17). Catalysed by acetylornithine/N-succinyldiaminopimelate aminotransferase: CF386_02620.
Step 7: N-Succinyl-LL-2,6-diaminoheptanedioate => LL-2,6-Diaminoheptanedioate. Reaction R02734. No gene is listed for this step.
Step 8: LL-2,6-Diaminoheptanedioate <=> meso-2,6-Diaminoheptanedioate (R02735, EC 5.1.1.7). Catalysed by diaminopimelate epimerase: CF386_03575.
Step 9: meso-2,6-Diaminoheptanedioate => L-Lysine. meso-2,6-Diaminoheptanedioate <=> L-Lysine + CO2 (R00451, EC 4.1.1.20). Catalysed by diaminopimelate decarboxylase: lysA (CF386_03570).

## Further reactions
  meso-2,6-Diaminoheptanedioate => UDP-N-acetylmuramoyl-L-alanyl-gamma-D-glutamyl-meso-2,6-diaminopimelate. ATP + UDP-N-acetylmuramoyl-L-alanyl-D-glutamate + meso-2,6-Diaminoheptanedioate <=> ADP + Orthophosphate + UDP-N-acetylmuramoyl-L-alanyl-gamma-D-glutamyl-meso-2,6-diaminopimelate (R02788, EC 6.3.2.13). Catalysed by UDP-N-acetylmuramoyl-L-alanyl-D-glutamate--2,6-diaminopimelate ligase: CF386_02130.
  UDP-N-acetylmuramoyl-L-alanyl-gamma-D-glutamyl-meso-2,6-diaminopimelate => UDP-N-acetylmuramoyl-L-alanyl-D-glutamyl-6-carboxy-L-lysyl-D-alanyl-D-alanine. ATP + UDP-N-acetylmuramoyl-L-alanyl-gamma-D-glutamyl-meso-2,6-diaminopimelate + D-Alanyl-D-alanine <=> ADP + Orthophosphate + UDP-N-acetylmuramoyl-L-alanyl-D-glutamyl-6-carboxy-L-lysyl-D-alanyl-D-alanine (R04617, EC 6.3.2.10). Catalysed by UDP-N-acetylmuramoyl-tripeptide--D-alanyl-D-alanine ligase: murF (CF386_02125).
  L-Homoserine <=> L-Aspartate 4-semialdehyde. L-Homoserine + NAD+ <=> L-Aspartate 4-semialdehyde + NADH + H+ (R01773, EC 1.1.1.3). Catalysed by bifunctional aspartokinase / homoserine dehydrogenase 1: CF386_04610.
  L-Homoserine <=> L-Aspartate 4-semialdehyde. L-Homoserine + NADP+ <=> L-Aspartate 4-semialdehyde + NADPH + H+ (R01775, EC 1.1.1.3). Catalysed by bifunctional aspartokinase / homoserine dehydrogenase 1: CF386_04610.
